UDP-alpha-D-glucuronate biosynthesis in Cohaesibacter gelatinilyticus

Class: Nucleotide-sugar biosynthesis. Proteins placed by automatic annotation (unreviewed entries).

Sub-pathway: UDP-alpha-D-glucuronate from UDP-alpha-D-glucose
Step 1 of 1: UDP-glucose 6-dehydrogenase (EC 1.1.1.22). Genes: SAMN06265368_3762 (A0A285PH97)
  UDP-alpha-D-glucose + 2 NAD(+) + H2O = UDP-alpha-D-glucuronate + 2 NADH + 3 H(+) [RHEA:23596]
